Glycine biosynthesis in Mycolicibacterium anyangense

Class: Amino-acid biosynthesis. Proteins placed by automatic annotation (unreviewed entries).

Sub-pathway: glycine from L-serine
Step 1 of 1: glycine hydroxymethyltransferase (EC 2.1.2.1). Genes: glyA (MANY_27100, A0A6N4WAH6)
  (6R)-5,10-methylene-5,6,7,8-tetrahydrofolate + glycine + H2O = (6S)-5,6,7,8-tetrahydrofolate + L-serine [RHEA:15481]
